A KEGG organism pathway
Organism: Selaginella moellendorffii (Eukaryotes > Plants > other Vascular plants > Ferns)
The steps and any description are KEGG's general ones. This genome's genes are matched to them by orthology.

## Reactions
Crotonoyl-CoA => (S)-3-Hydroxybutanoyl-CoA. (S)-3-Hydroxybutanoyl-CoA <=> Crotonoyl-CoA + H2O (R03026, EC 4.2.1.17). Catalysed by enoyl-CoA hydratase: SELMODRAFT_270403.
Acetoacetyl-CoA => Acetyl-CoA. 2 Acetyl-CoA <=> CoA + Acetoacetyl-CoA (R00238, EC 2.3.1.9). Catalysed by acetyl-CoA C-acetyltransferase: SELMODRAFT_100946, SELMODRAFT_138839, SELMODRAFT_146037, SELMODRAFT_173909, SELMODRAFT_234869.
L-Lysine => N6-(L-1,3-Dicarboxypropyl)-L-lysine. N6-(L-1,3-Dicarboxypropyl)-L-lysine + NADP+ + H2O <=> L-Lysine + 2-Oxoglutarate + NADPH + H+ (R00716, EC 1.5.1.8). Catalysed by alpha-aminoadipic semialdehyde synthase: SELMODRAFT_103525, SELMODRAFT_173433.
N6-(L-1,3-Dicarboxypropyl)-L-lysine <=> L-2-Aminoadipate 6-semialdehyde. N6-(L-1,3-Dicarboxypropyl)-L-lysine + NAD+ + H2O <=> L-Glutamate + L-2-Aminoadipate 6-semialdehyde + NADH + H+ (R02313, EC 1.5.1.9). Catalysed by alpha-aminoadipic semialdehyde synthase: SELMODRAFT_103525, SELMODRAFT_173433.
L-2-Aminoadipate 6-semialdehyde => L-2-Aminoadipate. L-2-Aminoadipate 6-semialdehyde + NAD+ + H2O <=> L-2-Aminoadipate + NADH + H+ (R03102, EC 1.2.1.31). Catalysed by aldehyde dehydrogenase family 7 member A1: SELMODRAFT_164276, SELMODRAFT_230941.
L-2-Aminoadipate 6-semialdehyde => L-2-Aminoadipate. L-2-Aminoadipate 6-semialdehyde + NADP+ + H2O <=> L-2-Aminoadipate + NADPH + H+ (R03103, EC 1.2.1.31). Catalysed by aldehyde dehydrogenase family 7 member A1: SELMODRAFT_164276, SELMODRAFT_230941.
[Dihydrolipoyllysine-residue succinyltransferase] S-glutaryldihydrolipoyllysine => Glutaryl-CoA. Glutaryl-CoA + Enzyme N6-(dihydrolipoyl)lysine <=> CoA + [Dihydrolipoyllysine-residue succinyltransferase] S-glutaryldihydrolipoyllysine (R02571, EC 2.3.1.61). Catalysed by 2-oxoglutarate dehydrogenase E2 component (dihydrolipoamide succinyltransferase): SELMODRAFT_163943, SELMODRAFT_227707.
Enzyme N6-(dihydrolipoyl)lysine => Enzyme N6-(lipoyl)lysine. Enzyme N6-(dihydrolipoyl)lysine + NAD+ <=> Enzyme N6-(lipoyl)lysine + NADH + H+ (R07618, EC 1.8.1.4). Catalysed by dihydrolipoyl dehydrogenase: SELMODRAFT_116004, SELMODRAFT_134914, SELMODRAFT_270051, SELMODRAFT_445122.
L-Pipecolate => (S)-2,3,4,5-Tetrahydropyridine-2-carboxylate. L-Pipecolate + Oxygen <=> (S)-2,3,4,5-Tetrahydropyridine-2-carboxylate + Hydrogen peroxide (R02204, EC 1.5.3.7). Catalysed by sarcosine oxidase / L-pipecolate oxidase: SELMODRAFT_418258, SELMODRAFT_441107.
Protein lysine => Protein N6-methyl-L-lysine. Protein lysine + S-Adenosyl-L-methionine <=> Protein N6-methyl-L-lysine + S-Adenosyl-L-homocysteine (R03875, EC 2.1.1.354, 2.1.1.355, 2.1.1.357, 2.1.1.369, 2.1.1.60). Catalysed by [histone H3]-lysine9 N-trimethyltransferase EHMT: SELMODRAFT_104841, SDG33-1 (SELMODRAFT_232379); [histone H3]-lysine4/36 N-trimethyltransferase SMYD: SELMODRAFT_231366; [histone H3]-lysine36 N-dimethyltransferase SETMAR: SELMODRAFT_129885, SELMODRAFT_166928; calmodulin-lysine N-methyltransferase: SELMODRAFT_112177, SELMODRAFT_78185; [histone H3]-lysine4 N-trimethyltransferase ATXR3: SELMODRAFT_432361, SELMODRAFT_447947, SELMODRAFT_448778; [histone H3]-lysine27 N-methyltransferase: SELMODRAFT_171548.
Protein N6-methyl-L-lysine => Protein N6,N6-dimethyl-L-lysine. S-Adenosyl-L-methionine + Protein N6-methyl-L-lysine <=> S-Adenosyl-L-homocysteine + Protein N6,N6-dimethyl-L-lysine (R04866, EC 2.1.1.354, 2.1.1.355, 2.1.1.357, 2.1.1.60). Catalysed by [histone H3]-lysine9 N-trimethyltransferase EHMT: SELMODRAFT_104841, SDG33-1; [histone H3]-lysine4/36 N-trimethyltransferase SMYD: SELMODRAFT_231366; [histone H3]-lysine36 N-dimethyltransferase SETMAR: SELMODRAFT_129885, SELMODRAFT_166928; calmodulin-lysine N-methyltransferase: SELMODRAFT_112177, SELMODRAFT_78185; [histone H3]-lysine4 N-trimethyltransferase ATXR3: SELMODRAFT_432361, SELMODRAFT_447947, SELMODRAFT_448778.
Protein N6,N6-dimethyl-L-lysine => Protein N6,N6,N6-trimethyl-L-lysine. S-Adenosyl-L-methionine + Protein N6,N6-dimethyl-L-lysine <=> S-Adenosyl-L-homocysteine + Protein N6,N6,N6-trimethyl-L-lysine (R04867, EC 2.1.1.354, 2.1.1.355, 2.1.1.60). Catalysed by [histone H3]-lysine9 N-trimethyltransferase EHMT: SELMODRAFT_104841, SDG33-1; [histone H3]-lysine4/36 N-trimethyltransferase SMYD: SELMODRAFT_231366; calmodulin-lysine N-methyltransferase: SELMODRAFT_112177, SELMODRAFT_78185; [histone H3]-lysine4 N-trimethyltransferase ATXR3: SELMODRAFT_432361, SELMODRAFT_447947, SELMODRAFT_448778.
4-Trimethylammoniobutanal => 4-Trimethylammoniobutanoate. 4-Trimethylammoniobutanal + NAD+ + H2O <=> 4-Trimethylammoniobutanoate + NADH + H+ (R03283, EC 1.2.1.3). Catalysed by aldehyde dehydrogenase (NAD+): SELMODRAFT_164447, SELMODRAFT_168397, SELMODRAFT_180171, SELMODRAFT_227647, SELMODRAFT_231526, SELMODRAFT_233128, SELMODRAFT_234195, SELMODRAFT_266598, SELMODRAFT_268146, SELMODRAFT_271300, SELMODRAFT_446800; aldehyde dehydrogenase family 7 member A1: SELMODRAFT_164276, SELMODRAFT_230941.

This pathway is Lysine degradation - Selaginella moellendorffii.
KEGG pathway smo00310
Class: Metabolism > Amino acid metabolism
